KBase model GCF_000016605.1: Histidine metabolism
Organism: Metallosphaera sedula DSM 5348
10 reactions and 9 genes.
The model file names no subsystems; reactions are grouped by the subsystem or pathway that their identifiers have in BiGG, VMH, KEGG or MetaCyc, so a group may be only a fragment of its pathway.

- 2-Oxoglutarate + L-histidinol-phosphate <=> L-Glutamate + imidazole acetol-phosphate in the cytosol. 5-Amino-2-oxopentanoate:2-oxoglutarate aminotransferase (EC 2.6.1.9), encoded by hisC.
- ATP + PRPP => PPi + H+ + Phosphoribosyl-ATP in the cytosol. 1-(5-phospho-D-ribosyl)-ATP:diphosphate phospho-alpha-D-ribosyl-transferase (EC 2.4.2.17), encoded by hisG.
- H2O + Phosphoribosyl-ATP => PPi + 2 H+ + Phosphoribosyl-AMP in the cytosol. Phosphoribosyl-ATP pyrophosphohydrolase (EC 3.6.1.31), encoded by hisE and hisI.
- H2O + Phosphoribosyl-AMP <=> phosphoribosylformiminoaicar-phosphate in the cytosol. 1-(5-phospho-D-ribosyl)-AMP 1,6-hydrolase (EC 3.5.4.19), encoded by hisI and hisE.
- H+ + phosphoribosylformiminoaicar-phosphate <=> phosphoribulosylformimino-AICAR-phosphate in the cytosol. N-(5'-Phospho-D-ribosylformimino)-5-amino-1- (5''-phospho-D-ribosyl)-4-imidazolecarboxamide ketol-isomerase (EC 5.3.1.16), encoded by hisA.
- L-Glutamine + phosphoribulosylformimino-AICAR-phosphate => L-Glutamate + 2 H+ + D-erythro-imidazol-glycerol-phosphate + AICAR in the cytosol. Imidazole-glycerol-3-phosphate synthase (EC 2.4.2.-, 4.1.3.-, 4.3.2.10), encoded by hisF and hisH.
- D-erythro-imidazol-glycerol-phosphate => H2O + imidazole acetol-phosphate in the cytosol. D-erythro-1-(Imidazol-4-yl)glycerol 3-phosphate hydro-lyase (EC 4.2.1.19), encoded by hisBd.
- H2O + L-histidinol-phosphate => Phosphate + L-Histidinol in the cytosol. L-Histidinol-phosphate phosphohydrolase (EC 3.1.3.15), no gene assigned.
- NAD + L-Histidinol <=> NADH + H+ + L-Histidinal in the cytosol. L-Histidinol:NAD+ oxidoreductase (EC 1.1.1.23), encoded by hisD.
- H2O + NAD + L-Histidinal => NADH + 2 H+ + L-Histidine in the cytosol. L-Histidinal:NAD+ oxidoreductase (EC 1.1.1.23), encoded by hisD.